Histidine metabolism - Flagellimonas maritima
KEGG pathway spon00340
Organism: Flagellimonas maritima (Prokaryotes > Bacteria > Bacteroidota > Flagellimonas)
Genes are placed on KEGG's reference pathway by orthology. The organism may not use every step.
Class: Metabolism > Amino acid metabolism

Histidine biosynthesis, PRPP => histidine (module M00026, complete in this genome):
1. 5-Phospho-alpha-D-ribose 1-diphosphate <=> 1-(5-Phospho-D-ribosyl)-ATP. 1-(5-Phospho-D-ribosyl)-ATP + Diphosphate <=> ATP + 5-Phospho-alpha-D-ribose 1-diphosphate (R01071, EC 2.4.2.17). Catalysed by ATP phosphoribosyltransferase: hisG (HME9304_03073).
2. 1-(5-Phospho-D-ribosyl)-ATP => Phosphoribosyl-AMP. 1-(5-Phospho-D-ribosyl)-ATP + H2O <=> Phosphoribosyl-AMP + Diphosphate (R04035, EC 3.6.1.31). Catalysed by phosphoribosyl-AMP cyclohydrolase / phosphoribosyl-ATP pyrophosphohydrolase: HME9304_03082.
3. Phosphoribosyl-AMP => 5-(5-Phospho-D-ribosylaminoformimino)-1-(5-phosphoribosyl)-imidazole-4-carboxamide. Phosphoribosyl-AMP + H2O <=> 5-(5-Phospho-D-ribosylaminoformimino)-1-(5-phosphoribosyl)-imidazole-4-carboxamide (R04037, EC 3.5.4.19). Catalysed by phosphoribosyl-AMP cyclohydrolase / phosphoribosyl-ATP pyrophosphohydrolase: HME9304_03082.
4. 5-(5-Phospho-D-ribosylaminoformimino)-1-(5-phosphoribosyl)-imidazole-4-carboxamide <=> N-(5'-Phospho-D-1'-ribulosylformimino)-5-amino-1-(5''-phospho-D-ribosyl)-4-imidazolecarboxamide (R04640, EC 5.3.1.16). Catalysed by phosphoribosylformimino-5-aminoimidazole carboxamide ribotide isomerase: hisA (HME9304_03079).
5. N-(5'-Phospho-D-1'-ribulosylformimino)-5-amino-1-(5''-phospho-D-ribosyl)-4-imidazolecarboxamide => D-erythro-1-(Imidazol-4-yl)glycerol 3-phosphate. N-(5'-Phospho-D-1'-ribulosylformimino)-5-amino-1-(5''-phospho-D-ribosyl)-4-imidazolecarboxamide + L-Glutamine <=> D-erythro-1-(Imidazol-4-yl)glycerol 3-phosphate + 1-(5'-Phosphoribosyl)-5-amino-4-imidazolecarboxamide + L-Glutamate (R04558, EC 4.3.2.10). Catalysed by imidazole glycerol-phosphate synthase subunit HisF: hisF (HME9304_03081); imidazole glycerol-phosphate synthase subunit HisH: hisH (HME9304_03077).
6. D-erythro-1-(Imidazol-4-yl)glycerol 3-phosphate => 3-(Imidazol-4-yl)-2-oxopropyl phosphate. D-erythro-1-(Imidazol-4-yl)glycerol 3-phosphate <=> 3-(Imidazol-4-yl)-2-oxopropyl phosphate + H2O (R03457, EC 4.2.1.19). Catalysed by imidazoleglycerol-phosphate dehydratase / histidinol-phosphatase: hisB (HME9304_03076).
7. 3-(Imidazol-4-yl)-2-oxopropyl phosphate <=> L-Histidinol phosphate. L-Histidinol phosphate + 2-Oxoglutarate <=> 3-(Imidazol-4-yl)-2-oxopropyl phosphate + L-Glutamate (R03243, EC 2.6.1.9). Catalysed by histidinol-phosphate aminotransferase: hisC (HME9304_02089), HME9304_02860, HME9304_03075, HME9304_03303.
8. L-Histidinol phosphate => L-Histidinol. L-Histidinol phosphate + H2O <=> L-Histidinol + Orthophosphate (R03013, EC 3.1.3.15). Catalysed by imidazoleglycerol-phosphate dehydratase / histidinol-phosphatase: hisB.
9. L-Histidinol => L-Histidinal. L-Histidinol + NAD+ <=> L-Histidinal + NADH + H+ (R03012, EC 1.1.1.23). Catalysed by histidinol dehydrogenase: hisD (HME9304_03074).
10. L-Histidinal => L-Histidine. L-Histidinal + H2O + NAD+ <=> L-Histidine + NADH + H+ (R01163, EC 1.1.1.23). Catalysed by histidinol dehydrogenase: hisD.

Histidine degradation, histidine => N-formiminoglutamate => glutamate (module M00045, complete in this genome):
1. L-Histidine => Urocanate. L-Histidine <=> Urocanate + Ammonia (R01168, EC 4.3.1.3). Catalysed by histidine ammonia-lyase: hutH (HME9304_01984).
2. Urocanate => 4-Imidazolone-5-propanoate. 4-Imidazolone-5-propanoate <=> Urocanate + H2O (R02914, EC 4.2.1.49). Catalysed by urocanate hydratase: hutU (HME9304_01982).
3. 4-Imidazolone-5-propanoate => N-Formimino-L-glutamate. 4-Imidazolone-5-propanoate + H2O <=> N-Formimino-L-glutamate (R02288, EC 3.5.2.7). Catalysed by imidazolonepropionase: HME9304_01983.
4. N-Formimino-L-glutamate => N-Formyl-L-glutamate. Reaction R02286. No gene is listed for this step.
5. N-Formyl-L-glutamate => L-Glutamate. Reaction R00525. No gene is listed for this step.
Alternative to steps 4-5: N-Formimino-L-glutamate => L-Glutamate. N-Formimino-L-glutamate + H2O <=> L-Glutamate + Formamide (R02285, EC 3.5.3.8). Catalysed by formiminoglutamase: HME9304_01981.

Further reactions:
L-Histidine => Hercynine. L-Histidine + 3 S-Adenosyl-L-methionine + H+ <=> Hercynine + 3 S-Adenosyl-L-homocysteine (R01169, EC 2.1.1.44). Catalysed by L-histidine Nalpha-methyltransferase: egtD (HME9304_02218).
Imidazole-4-acetaldehyde => Imidazole-4-acetate. Imidazole-4-acetaldehyde + NAD+ + H2O <=> Imidazole-4-acetate + NADH + H+ (R04065, EC 1.2.1.3). Catalysed by aldehyde dehydrogenase (NAD+): feaB (HME9304_02574).

Compounds on the reference map, across all species:
L-Glutamate; 2-Oxoglutarate; L-Aspartate; L-Cysteine; 5-Phospho-alpha-D-ribose 1-diphosphate; L-Histidine; Carnosine; Histamine; N-Formimino-L-glutamate; gamma-L-Glutamyl-L-cysteine; Urocanate; L-Histidinol; N-Formyl-L-aspartate; N-Formyl-L-glutamate; L-Histidinol phosphate; N(pi)-Methyl-L-histidine; beta-Alanyl-N(pi)-methyl-L-histidine; 3-(Imidazol-4-yl)-2-oxopropyl phosphate; L-Histidinal; 1-(5-Phospho-D-ribosyl)-ATP; Phosphoribosyl-AMP; Imidazole-4-acetate; Imidazol-5-yl-pyruvate; N-Formimino-L-aspartate; 4-Imidazolone-5-propanoate; 1-(5-Phosphoribosyl)imidazole-4-acetate; D-erythro-1-(Imidazol-4-yl)glycerol 3-phosphate; 1-(5'-Phosphoribosyl)-5-amino-4-imidazolecarboxamide; 5-(5-Phospho-D-ribosylaminoformimino)-1-(5-phosphoribosyl)-imidazole-4-carboxamide; N-(5'-Phospho-D-1'-ribulosylformimino)-5-amino-1-(5''-phospho-D-ribosyl)-4-imidazolecarboxamide; N-Methylhistamine; Imidazole-4-acetaldehyde; (1-Ribosylimidazole)-4-acetate; 4-Imidazolone-5-acetate; 4-(beta-Acetylaminoethyl)imidazole; Hydantoin-5-propionate; Imidazole lactate; Ergothioneine; Thiourocanic acid; 4-Oxoglutaramate; Hercynine; Methylimidazole acetaldehyde; Methylimidazoleacetic acid; N-Carbamyl-L-glutamate; Isoglutamine; Formylisoglutamine; Dihydrourocanate; S-(Hercyn-2-yl)-L-cysteine S-oxide; gamma-L-Glutamyl-S-(hercyn-2-yl)-L-cysteine S-oxide

Modules complete in this genome:
Histidine biosynthesis, PRPP => histidine (M00026)
Histidine degradation, histidine => N-formiminoglutamate => glutamate (M00045)

Related pathways:
Pentose phosphate pathway; Purine metabolism; Alanine, aspartate and glutamate metabolism
